Organism: Barnesiella viscericola DSM 18177 C46, genome GCF_000512915.1 (Bacteroidota); 1 of 3 orthologous groups of one pathway present.

- LplA, Lipoate-protein ligase A (COG0095; EC 6.3.1.20): BARVI_RS01770 (WP_025277576.1, 325 aa)
  L-lysyl-[lipoyl-carrier protein] + (R)-lipoate + ATP = N(6)-[(R)-lipoyl]-L-lysyl-[lipoyl-carrier protein] + AMP + diphosphate + H(+)
Not found in this genome: LipA (COG0320), LipB (COG0321)

Pathway or system: Lipoate biosynthesis.
